# Vesicle trafficking > multi-pathway trafficking regulation > target membrane fusion

Organism: Beta vulgaris subsp. vulgaris
Source: MapMan bin assignment (MapMan store resource 534)

Vesicle trafficking > multi-pathway trafficking regulation > target membrane fusion > SNARE membrane fusion complexes (48):
- bv7_164890_itqu
- bv3_058600_qqfk
- bv_006590_dsgf
- bv6_138270_oasy
- bv5_124910_htdn
- bv8_197430_ynyc
- bv5_120810_yyzs
- bv4_089310_kcsr
- bv4_076580_uwtq
- bv9_223240_wgen
- bv5_109450_rngd
- bv9_208130_euhx
- bv4_079690_cmod
- bv9_225470_ayzn
- bv2_030620_ydmx
- bv1_018720_ckug
- bv3_051800_ysmk
- bv_000340_yrnu
- bv3_051100_msua
- bv3_064020_jhch
- bv9_208390_ircr
- bv_009660_gfes
- bv5_106840_jsnp
- bv7_162350_hsrq
- bv2_024510_geum
- bv6_136880_dejq
- bv4_080720_kgxf
- bv5_108580_jypk
- bv6_128990_spfd
- bv1_004330_arou
- bv3_049730_msxr
- bv7_170750_kjpj
- bv7_167050_cteq
- bv5_114280_idwm
- bv6_146470_ehxw
- bv2_024020_squd
- bv8_193700_oayw
- bv3_059810_eges
- bv8_195700_tazc
- bv7_165050_xztj
- bv1_009770_zfme
- bv3_056790_wkqi
- bv8_200170_jeew
- bv8_188830_jzeo
- bv6_153340_ryjy
- bv4_097340_kxzf
- bv5_113890_romz
- bv2_046190_dhgc

Vesicle trafficking > multi-pathway trafficking regulation > target membrane fusion > regulation (10):
bv6_147610_hxmy bv6_133920_sqku bv2_023630_jyxp bv6_154190_txia bv5_102820_sdnn bv7_157800_pmdo bv4_096810_gsnr bv2_029650_uzic bv_005240_zzjk bv_035680_jxne

Identifier: 22.5.3
Parent bin: Vesicle trafficking > multi-pathway trafficking regulation
Child terms with annotated genes: Vesicle trafficking > multi-pathway trafficking regulation > target membrane fusion > SNARE membrane fusion complexes (48); Vesicle trafficking > multi-pathway trafficking regulation > target membrane fusion > regulation (10)
